A KEGG organism pathway
Organism: Heterocephalus glaber (naked mole-rat) (Eukaryotes > Animals > Mammals > Rodents)
Derived from the reference map by orthology, which does not show that the pathway is active here.

Interactions and regulation (reference wiring, genes placed by orthology):
* Key: -> activation, -| inhibition, => induced expression, =| repressed expression, --- binding, -+- dissociation, ..> indirect effect, -/- lost interaction, ... state change.
* [Protein]-N(epsilon)-(carboxymethyl)lysine/[Protein]-N(epsilon)-(carboxyethyl)lysine/[Protein]-pyrraline -> Olr1; Ager
* Ager -> Hydrogen peroxide/Superoxide (indirect effect)
* Ager -> the complex of Rac1 + Nox1/Cybb + Cyba + Ncf1 + Ncf2 + Ncf4 (indirect effect)
* the complex of Rac1 + Nox1/Cybb + Cyba + Ncf1 + Ncf2 + Ncf4 -> Hydrogen peroxide/Superoxide
* Hydrogen peroxide/Superoxide -> Src (indirect effect)
* Src -> Rac1; Cdc42/101711269 [CDC42]; Hras/Kras/Nras
* Src -> Jak2 (indirect effect)
* Jak2 -> Stat3 (phosphorylation)
* Hras/Kras/Nras -> Mapk3/Mapk1; Mapk11 group (Mapk11, Mapk12, Mapk13, Mapk14)
* Mapk11 group -> Nfkb1/Rela (indirect effect)
* Nfkb1/Rela =| Nos3; Bcl2
* Nfkb1/Rela -> Sele; Selp; Icam1; Vcam1; Ccl2; Cxcl8; Mmp1 group (Mmp1, Mmp3, Mmp9, 101702569 [MMP3]); Fas; Il1b; Il6; Tnf
* Mapk3/Mapk1 -> Nfkb1/Rela (indirect effect)
* Cdc42/101711269 [CDC42] -> Map2k4/Map2k7; Map2k3/Map2k6
* Map2k3/Map2k6 -> Mapk11 group (phosphorylation)
* Map2k4/Map2k7 -> Mapk9/Mapk10/Mapk8 (phosphorylation)
* Mapk9/Mapk10/Mapk8 -> Fos/Jun (phosphorylation)
* Fos/Jun => Ccl2; Icam1; Cxcl8
* Rac1 -> Map2k4/Map2k7; Map2k3/Map2k6
* Olr1 -> Rock2
* Olr1 --- Arhgef1
* Olr1 -> Mapk9/Mapk10/Mapk8; Prkca; the complex of Rac1 + Nox1/Cybb + Cyba + Ncf1 + Ncf2 + Ncf4 (indirect effect)
* Arhgef1 -> Mmp1; Rhoa
* Mmp1 -> Rhoa
* Rhoa -> Rock2
* Rock2 -| Nos3 (phosphorylation)
* Prkca -> Pou2f3/Pou2f2/Pou2f1 (indirect effect)
* Pou2f3/Pou2f2/Pou2f1 => Olr1; Cd40; Cd40lg
* Pou2f3/Pou2f2/Pou2f1 =| 101707509 [CYP1A1]/101719021 [CYP2J]/101719368 [CYP2J]
* Mapk9/Mapk10/Mapk8 -| Sod2 (indirect effect)
* Pik3ca group (Pik3ca, Pik3cd, Pik3cb, Pik3r1, Pik3r3, Pik3r2) -> Phosphatidylinositol-3,4,5-trisphosphate
* Phosphatidylinositol-3,4,5-trisphosphate -> Akt1/Akt3/Akt2
* Akt1/Akt3/Akt2 -> Bcl2l1/101720105 [BCL2L1]; Bcl2
* Akt1/Akt3/Akt2 -> Nos3 (phosphorylation)
* Akt1/Akt3/Akt2 -| Bax; Bad (phosphorylation)
* Hspd1 group (Hspd1, Hspa1l, Hspa1a, Hspa6, Hspa8, Hspa2, Hspa4, Hsp90ab1, Hsp90aa1, Hsp90b1, 101710837 [HSP90A], 101726120 [HSP90A]) -> Tlr2
* Tlr2 -> the complex of Myd88 + Tirap
* Ncf1 -> Hydrogen peroxide/Superoxide (indirect effect)
* Lbp --- Cd14
* Cd14 -> Tlr4
* Tlr4 -> the complex of Myd88 + Tirap
* Ly96 --- Tlr4
* Myd88 -> the complex of Irak1 + Traf6 + Irak4
* Ticam1 -> the complex of Traf3 + Mib2/Mib1/101707916 [MIB]
* the complex of Traf3 + Mib2/Mib1/101707916 [MIB] -> Tank
* Tank -> the complex of Tbk1 + Ikbke
* the complex of Tbk1 + Ikbke -> Irf7; Irf3 (phosphorylation)
* Irf7 => Ifnb1/LOC101697163/LOC101723869
* Irf3 => Ifnb1/LOC101697163/LOC101723869
* Traf6 -> the complex of Map3k7 + Tab1 + Tab2
* Map3k7 -> Chuk/Ikbkb/Ikbkg; Map2k3/Map2k6; Map2k4/Map2k7 (phosphorylation)
* Chuk/Ikbkb/Ikbkg phosphorylates Nfkbia
* Nfkb1/Rela => Sele; Selp; Icam1; Vcam1; Ccl2; Cxcl8; Mmp1 group; Fas; Il1b; Il6; Tnf
* Cd36 --- Lyn
* Lyn -> Ptk2; Vav1/Vav3/Vav2
* Vav1/Vav3/Vav2 -> Rac1
* Rac1 -> the complex of Nox1/Cybb + Cyba + Ncf1 + Ncf2 + Ncf4
* the complex of Pparg + Rxra/Rxrb/Rxrg => Cd36; Pparg
* Tlr2/Tlr4/Tlr6 -> the complex of Myd88 + Tirap
* Tlr2/Tlr4/Tlr6 -> Mapk3/Mapk1 (indirect effect)
* Mapk3/Mapk1 -> Rap1a/Rap1b/LOC101714409 (indirect effect)
* Rap1a/Rap1b/LOC101714409 -> Rac1
* Olr1 -> the complex of Nox1/Cybb + Cyba + Ncf1 + Ncf2 + Ncf4 (indirect effect)
* Cyba -> Hydrogen peroxide/Superoxide
* Hydrogen peroxide/Superoxide -> Nfkb1/Rela (indirect effect)
* Nfkb1/Rela => Ccl5; Ccl3/Ccl18/LOC101707277; Cxcl1; Il12a/Il12b; Nlrp3; Il18; Olr1
* Myd88 -> the complex of Irak1 + Traf6 + Irak4
* Calcium cation -> Camk2d group (Camk2d, Camk2g, Camk2b, Camk2a)
* Camk2d group -> Hydrogen peroxide (indirect effect)
* Traf6 -> the complex of Map3k7 + Tab1 + Tab2
* the complex of Map3k7 + Tab1 + Tab2 -> Chuk/Ikbkb/Ikbkg (phosphorylation)
* Nfkbia -+- Nfkb1/Rela
* Hspa5 -| Atf6; Eif2ak3; Ern1
* Ern1 -> Traf2
* Traf2 -> Map3k7; Map3k5; Xbp1/LOC101714834
* Map3k5 -> Mapk9/Mapk10/Mapk8 (phosphorylation)
* Map3k7 -> Nfkb1/Rela (indirect effect)
* Eif2ak3 -> Eif2s1
* Eif2s1 -> Atf4
* Atf4 => Ddit3
* Ddit3 => Ero1a
* Ero1a -> Itpr1 (indirect effect)
* Nlrp3 --- Pycard
* Pycard --- Casp1
* Casp1 -> Casp1
* Casp1 -> Il1b; Il18
* Tnfsf10 -> Tnfrsf10b
* Tnfrsf10b -> Casp8 (indirect effect)
* Casp8 -> Bid/LOC101722472; Casp6; Casp3/LOC101696390/101723884 [CASP3]; Casp7
* Vldlr -> Pik3ca group
* Phosphatidylinositol-3,4,5-trisphosphate -> Pdpk1; Plcb4 group (Plcb4, Plcb3, Plcb2, Plcb1, Plcg1)
* Plcb4 group -> D-myo-Inositol 1,4,5-trisphosphate
* Pdpk1 -> Akt1/Akt3/Akt2
* Akt1/Akt3/Akt2 -| Gsk3b (phosphorylation)
* Gsk3b -| Nfatc1/Nfatc2/Nfatc3 (phosphorylation)
* Calcium cation --- Calm2 group (Calm2, Calml4, Calml6, Calm1, Calml3, Calm3, Calml5, 101714220 [CALM])
* Calm2 group -> Ppp3ca group (Ppp3ca, Ppp3cb, Ppp3cc, Ppp3r1, Ppp3r2)
* Ppp3ca group -> Nfatc1/Nfatc2/Nfatc3 (dephosphorylation)
* Tnf -> Tnfrsf1a
* Tnfrsf1a -> Casp8 (indirect effect)
* Faslg -> Fas
* Fas -> Casp8 (indirect effect)
* Olr1 -| Bcl2 (indirect effect)
* Olr1 => Bax (indirect effect)
* Bcl2 -| Bax
* Cycs group (Cycs, 101697060 [CYC], 101698192 [CYC], 101700356 [CYC], 101704529 [CYC], 101704956 [CYC], 101706454 [CYC], 101711005 [CYC], 101713105 [CYC], 101721536 [CYC], 101723798 [CYC], 101724567 [CYC]) -> Casp9
* Cycs group --- Apaf1
* Casp9 -> Casp6; Casp3/LOC101696390/101723884 [CASP3]; Casp7

Genes:
* Pik3ca (101711934): phosphatidylinositol-4,5-bisphosphate 3-kinase catalytic subunit alpha [K00922; EC 2.7.1.153]
* Pik3cd (101712941): phosphatidylinositol-4,5-bisphosphate 3-kinase catalytic subunit delta [K00922; EC 2.7.1.153]
* Pik3cb (101715249): phosphatidylinositol-4,5-bisphosphate 3-kinase catalytic subunit beta [K00922; EC 2.7.1.153]
* Plcg1 (101705192): phospholipase C gamma 1 [K01116; EC 3.1.4.11]
* Casp1 (101725179): caspase 1 [K01370; EC 3.4.22.36]
* Mmp1 (101697620): matrix metallopeptidase 1 [K01388; EC 3.4.24.7]
* 101702569: stromelysin-1-like [K01394; EC 3.4.24.17]
* Mmp3 (101716622): matrix metallopeptidase 3 [K01394; EC 3.4.24.17]
* Mmp9 (101717243): matrix metallopeptidase 9 [K01403; EC 3.4.24.35]
* Apaf1 (101706721): apoptotic peptidase activating factor 1 [K02084]
* Bad (101726042): BCL2 associated agonist of cell death [K02158]
* Bax (101713575): BCL2 associated X, apoptosis regulator [K02159]
* Bcl2 (101701667): BCL2, apoptosis regulator [K02161]
* Calm2 (101704751): calmodulin 2 [K02183]
* Calml4 (101707626): calmodulin like 4 [K02183]
* Calml6 (101712577): calmodulin like 6 [K02183]
* Calm1 (101713746): calmodulin 1 [K02183]
* 101714220: calmodulin-like [K02183]
* Calml3 (101716865): calmodulin like 3 [K02183]
* Calm3 (101724181): calmodulin 3 [K02183]
* Calml5 (101725309): calmodulin like 5 [K02183]
* LOC101696390 (101696390): caspase-3 [K02187; EC 3.4.22.56]
* Casp3 (101712867): caspase 3 [K02187; EC 3.4.22.56]
* 101723884: caspase-3-like [K02187; EC 3.4.22.56]
* Nfkb1 (101696485): nuclear factor kappa B subunit 1 [K02580]
* Pik3r1 (101703691): phosphoinositide-3-kinase regulatory subunit 1 [K02649]
* Pik3r3 (101717096): phosphatidylinositol 3-kinase regulatory subunit gamma [K02649]
* Pik3r2 (101718815): phosphoinositide-3-kinase regulatory subunit 2 [K02649]
* Prkca (101716044): protein kinase C alpha [K02677; EC 2.7.11.13]
* Hras (101716053): HRas proto-oncogene, GTPase [K02833]
* Gsk3b (101701301): glycogen synthase kinase 3 beta [K03083; EC 2.7.11.26]
* Tnf (101718432): tumor necrosis factor [K03156]
* Tnfrsf1a (101698980): TNF receptor superfamily member 1A [K03158]
* Cd40 (101715501): CD40 molecule [K03160]
* Cd40lg (101700616): CD40 ligand [K03161]
* Traf2 (101705156): TNF receptor associated factor 2 [K03173; EC 2.3.2.27]
* Traf3 (101718736): TNF receptor associated factor 3 [K03174]
* Traf6 (101697126): TNF receptor associated factor 6 [K03175; EC 2.3.2.27]
* Eif2s1 (101723170): eukaryotic translation initiation factor 2 subunit alpha [K03237]
* Hspa1l (101699805): heat shock 70 kDa protein 1-like [K03283]
* Hspa1a (101700637): heat shock 70 kDa protein 1B [K03283]
* Hspa6 (101701238): heat shock protein family A (Hsp70) member 6 [K03283]
* Hspa8 (101708313): heat shock protein family A (Hsp70) member 8 [K03283]
* Hspd1 (101706498): heat shock protein family D (Hsp60) member 1 [K04077; EC 5.6.1.7]
* Hsp90ab1 (101699803): heat shock protein 90 alpha family class B member 1 [K04079]
* 101710837: heat shock protein HSP 90-alpha-like [K04079]
* Hsp90aa1 (101725326): heat shock protein 90 alpha family class A member 1 [K04079]
* 101726120: heat shock protein HSP 90-beta-like [K04079]
* Ppp3ca (101698959): protein phosphatase 3 catalytic subunit alpha [K04348; EC 3.1.3.16]
* Ppp3cb (101708178): protein phosphatase 3 catalytic subunit beta [K04348; EC 3.1.3.16]
* Ppp3cc (101719947): protein phosphatase 3 catalytic subunit gamma [K04348; EC 3.1.3.16]
* Rap1a (101698757): RAP1A, member of RAS oncogene family [K04353]
* Mapk3 (101702687): mitogen-activated protein kinase 3 [K04371; EC 2.7.11.24]
* Mapk1 (101706099): mitogen-activated protein kinase 1 [K04371; EC 2.7.11.24]
* Atf4 (101724287): activating transcription factor 4 [K04374]
* Fos (101718383): Fos proto-oncogene, AP-1 transcription factor subunit [K04379]
* Faslg (101698642): Fas ligand [K04389]
* Fas (101704746): Fas cell surface death receptor [K04390]
* Cd14 (101708852): CD14 molecule [K04391]
* Rac1 (101706434): ras-related C3 botulinum toxin substrate 1 (rho family, small GTP binding protein Rac1) [K04392]
* Cdc42 (101701374): cell division cycle 42 [K04393]
* 101711269: cell division control protein 42 homolog [K04393]
* Casp6 (101707090): caspase 6 [K04396; EC 3.4.22.59]
* Casp7 (101709568): caspase 7 [K04397; EC 3.4.22.60]
* Casp8 (101702773): caspase 8 [K04398; EC 3.4.22.61]
* Casp9 (101702898): caspase 9 [K04399; EC 3.4.22.62]
* Tab1 (101696480): TGF-beta activated kinase 1 (MAP3K7) binding protein 1 [K04403]
* Tab2 (101698406): TGF-beta activated kinase 1/MAP3K7 binding protein 2 [K04404]
* Map3k5 (101712051): mitogen-activated protein kinase kinase kinase 5 [K04426; EC 2.7.11.25]
* Map3k7 (101718269): mitogen-activated protein kinase kinase kinase 7 [K04427; EC 2.7.11.25]
* Map2k4 (101705822): mitogen-activated protein kinase kinase 4 [K04430; EC 2.7.12.2]
* Map2k7 (101710666): mitogen-activated protein kinase kinase 7 [K04431; EC 2.7.12.2]
* Map2k3 (101718318): mitogen-activated protein kinase kinase 3 [K04432; EC 2.7.12.2]
* Map2k6 (101703028): mitogen-activated protein kinase kinase 6 [K04433; EC 2.7.12.2]
* Mapk9 (101698286): mitogen-activated protein kinase 9 [K04440; EC 2.7.11.24]
* Mapk10 (101712980): mitogen-activated protein kinase 10 [K04440; EC 2.7.11.24]
* Mapk8 (101715259): mitogen-activated protein kinase 8 [K04440; EC 2.7.11.24]
* Mapk11 (101705370): mitogen-activated protein kinase 11 [K04441; EC 2.7.11.24]
* Mapk12 (101706002): mitogen-activated protein kinase 12 [K04441; EC 2.7.11.24]
* Mapk13 (101715692): mitogen-activated protein kinase 13 [K04441; EC 2.7.11.24]
* Mapk14 (106007524): mitogen-activated protein kinase 14 [K04441; EC 2.7.11.24]
* Nfatc1 (101697946): nuclear factor of activated T-cells 1 [K04446]
* Jak2 (101717708): Janus kinase 2 [K04447; EC 2.7.10.2]
* Jun (101722197): Jun proto-oncogene, AP-1 transcription factor subunit [K04448]
* Tp53 (101701769): tumor protein p53 [K04451]
* Ddit3 (101715873): DNA damage inducible transcript 3 [K04452]
* Akt1 (101700695): AKT serine/threonine kinase 1 [K04456; EC 2.7.11.1]
* Akt3 (101701289): AKT serine/threonine kinase 3 [K04456; EC 2.7.11.1]
* Akt2 (101719164): AKT serine/threonine kinase 2 [K04456; EC 2.7.11.1]
* Chuk (101719306): conserved helix-loop-helix ubiquitous kinase [K04467; EC 2.7.11.10]
* Rhoa (101710109): ras homolog family member A [K04513]
* Camk2d (101711305): calcium/calmodulin dependent protein kinase II delta [K04515; EC 2.7.11.17]
* Camk2g (101713923): calcium/calmodulin dependent protein kinase II gamma [K04515; EC 2.7.11.17]
* Camk2b (101718749): calcium/calmodulin dependent protein kinase II beta [K04515; EC 2.7.11.17]
* Camk2a (101722229): calcium/calmodulin dependent protein kinase II alpha [K04515; EC 2.7.11.17]
* Il1b (101704309): interleukin 1 beta [K04519]
* Sod2 (101714164): superoxide dismutase 2 [K04564; EC 1.15.1.1]
* Bcl2l1 (101713410): BCL2 like 1 [K04570]
* 101720105: bcl-2-like protein 1 [K04570]
* Stat3 (101721899): signal transducer and activator of transcription 3 [K04692]
* Tnfsf10 (101702439): tumor necrosis factor superfamily member 10 [K04721]
* Tnfrsf10b (101697353): tumor necrosis factor receptor superfamily member 10B [K04722]
* Bid (101710493): BH3 interacting domain death agonist [K04726]
* LOC101722472 (101722472): BH3 interacting domain death agonist [K04726]
* Myd88 (101712637): myeloid differentiation primary response 88 [K04729]
* Irak1 (101699021): interleukin 1 receptor associated kinase 1 [K04730; EC 2.7.11.1]
* Irak4 (101698190): interleukin 1 receptor associated kinase 4 [K04733; EC 2.7.11.1]
* Nfkbia (101709256): NFKB inhibitor alpha [K04734]
* Rela (101716738): RELA proto-oncogene, NF-kB subunit [K04735]
* Itpr1 (101706047): inositol 1,4,5-trisphosphate receptor type 1 [K04958]
* Lbp (101697726): lipopolysaccharide binding protein [K05399]
* Ly96 (101722147): lymphocyte antigen 96 [K05400]
* Tirap (101715320): toll-interleukin 1 receptor (TIR) domain-containing adaptor protein [K05403]
* Il6 (101702602): interleukin 6 [K05405]
* Il12a (101701392): interleukin 12A [K05406]
* LOC101707277 (101707277): C-C motif chemokine 3-like [K05408]
* Ccl3 (101714634): C-C motif chemokine ligand 3 [K05408]
* Ccl18 (106008232): C-C motif chemokine ligand 18 [K05408]
* Tbk1 (101713766): TANK binding kinase 1 [K05410; EC 2.7.11.10]
* Irf3 (101722762): interferon regulatory factor 3 [K05411]
* LOC101697163 (101697163): interferon alpha-4-like [K05414]
* Ifnb1 (101699042): interferon beta 1 [K05415]
* LOC101723869 (101723869): interferon beta-like [K05415]
* Il12b (101701309): interleukin 12B [K05425]
* Il18 (101702804): interleukin 18 [K05482]
* Cxcl1 (101705558): growth-regulated alpha protein [K05505]
* Nfe2l2 (101698153): nuclear factor, erythroid 2 like 2 [K05638]
* Abca1 (101704546): ATP-binding cassette, subfamily A (ABC1), member 1 [K05641]
* Abcg1 (101711124): ATP-binding cassette, subfamily G (WHITE), member 1 [K05679]
* Src (101703827): SRC proto-oncogene, non-receptor tyrosine kinase [K05704; EC 2.7.10.2]
* Ptk2 (101711587): protein tyrosine kinase 2 [K05725; EC 2.7.10.2]
* Vav1 (101700388): vav guanine nucleotide exchange factor 1 [K05730]
* Vav3 (101716743): vav guanine nucleotide exchange factor 3 [K05730]
* Vav2 (101721831): vav guanine nucleotide exchange factor 2 [K05730]
* Ticam1 (101721230): toll-like receptor adapter molecule 1 [K05842]
* Lyn (101696753): LYN proto-oncogene, Src family tyrosine kinase [K05854; EC 2.7.10.2]
* Plcb4 (101696454): phospholipase C beta 4 [K05858; EC 3.1.4.11]
* Plcb3 (101697744): phospholipase C beta 3 [K05858; EC 3.1.4.11]
* Plcb2 (101708380): phospholipase C beta 2 [K05858; EC 3.1.4.11]
* Plcb1 (101725860): phospholipase C beta 1 [K05858; EC 3.1.4.11]
* Cd36 (101703900): CD36 molecule [K06259]
* Ppp3r1 (101706255): protein phosphatase 3 regulatory subunit B, alpha [K06268]
* Ppp3r2 (101710684): protein phosphatase 3 regulatory subunit B, beta [K06268]
* Pdpk1 (101709940): 3-phosphoinositide dependent protein kinase 1 [K06276; EC 2.7.11.1]
* Icam1 (101713679): intercellular adhesion molecule 1 [K06490]
* Sele (101704316): selectin E [K06494]
* Selp (101703222): selectin P [K06496]
* Vcam1 (101725534): vascular cell adhesion molecule 1 [K06527]
* Ikbkb (101711077): inhibitor of nuclear factor kappa B kinase subunit beta [K07209; EC 2.7.11.10]
* Ikbkg (101712077): inhibitor of nuclear factor kappa B kinase subunit gamma [K07210]
* Ikbke (101697947): inhibitor of nuclear factor kappa B kinase subunit epsilon [K07211; EC 2.7.11.10]
* 101707509: cytochrome P450 1A1 [K07408; EC 1.14.14.1]
* 101719021: cytochrome P450 2J2-like [K07418; EC 1.14.14.1, 1.14.14.73, 1.14.14.74, 1.14.14.75]
* 101719368: cytochrome P450 2J2 [K07418; EC 1.14.14.1, 1.14.14.73, 1.14.14.74, 1.14.14.75]
* Kras (101718997): KRAS proto-oncogene, GTPase [K07827]
* Nras (101719269): neuroblastoma RAS viral oncogene homolog [K07828]
* LOC101714409 (101714409): ras-related protein Rap-1b [K07836]
* Rap1b (101726671): RAP1B, member of RAS oncogene family [K07836]
* Nox1 (101718925): NADPH oxidase 1 [K08008]
* Cyba (101717043): cytochrome b-245 light chain [K08009]
* Ncf2 (101716459): neutrophil cytosolic factor 2 [K08010]
* Ncf1 (101721191): neutrophil cytosolic factor 1 [K08011]
* Ncf4 (101699188): neutrophil cytosolic factor 4 [K08012]
* Rxra (101723948): retinoid X receptor alpha [K08524]
* Rxrb (101723696): retinoid X receptor beta [K08525]
* Rxrg (101716819): retinoid X receptor gamma [K08526]
* Pparg (101711078): peroxisome proliferator activated receptor gamma [K08530]
* 101697060: cytochrome c [K08738]
* 101698192: cytochrome c [K08738]
* 101700356: cytochrome c [K08738]
* 101704529: cytochrome c [K08738]
* 101704956: cytochrome c [K08738]
* 101706454: cytochrome c [K08738]
* 101711005: cytochrome c [K08738]
* 101713105: cytochrome c [K08738]
* Cycs (101718508): cytochrome c [K08738]
* 101721536: cytochrome c [K08738]
* 101723798: cytochrome c [K08738]
* 101724567: cytochrome c [K08738]
* Apoa1 (101725714): apolipoprotein A1 [K08757]
* Apoa4 (101724709): apolipoprotein A-IV [K08760]
* Olr1 (101710182): oxidized low density lipoprotein receptor 1 [K08763]
* Ern1 (101714734): endoplasmic reticulum to nucleus signaling 1 [K08852; EC 2.7.11.1, 3.1.26.-]
* Eif2ak3 (101713561): eukaryotic translation initiation factor 2 alpha kinase 3 [K08860; EC 2.7.11.1]
* LOC101714834 (101714834): uncharacterized LOC101714834 [K09027]
* Xbp1 (101723083): X-box binding protein 1 [K09027]
* Atf6 (101706597): activating transcription factor 6 [K09054]
* Pou2f3 (101715283): POU class 2 homeobox 3 [K09364]
* Pou2f2 (101718461): POU class 2 homeobox 2 [K09364]
* Pou2f1 (101722515): POU class 2 homeobox 1 [K09364]
* Irf7 (101710824): interferon regulatory factor 7 [K09447]
* Hsp90b1 (101704175): heat shock protein 90 beta family member 1 [K09487]
* Hspa4 (101710260): heat shock protein family A (Hsp70) member 4 [K09489]
* Hspa5 (101713339): heat shock protein family A (Hsp70) member 5 [K09490; EC 5.6.1.10]
* Cxcl8 (101707734): C-X-C motif chemokine ligand 8 [K10030]
* Tlr2 (101724657): toll like receptor 2 [K10159]
* Tlr4 (101715916): toll like receptor 4 [K10160]
* Tlr6 (101718313): toll like receptor 6 [K10169]
* Mib2 (101706587): mindbomb E3 ubiquitin protein ligase 2 [K10645; EC 2.3.2.27]
* 101707916: E3 ubiquitin-protein ligase MIB2-like [K10645; EC 2.3.2.27]
* Mib1 (101715944): mindbomb E3 ubiquitin protein ligase 1 [K10645; EC 2.3.2.27]
* Ero1a (101716653): endoplasmic reticulum oxidoreductase 1 alpha [K10950; EC 1.8.4.-]
* Arhgef1 (101721865): Rho guanine nucleotide exchange factor 1 [K12330]
* Ldlr (101703463): low density lipoprotein receptor [K12473]
* Ccl5 (101712384): C-C motif chemokine ligand 5 [K12499]
* Tank (101698139): TRAF family member-associated NF-kappa-B activator [K12650]
* Pycard (101717462): apoptosis-associated speck-like protein containing a CARD [K12799]
* Nlrp3 (101712523): NLR family pyrin domain containing 3 [K12800]
* Nos3 (101711110): nitric oxide synthase 3 [K13242; EC 1.14.13.39]
* Apob (101703081): apolipoprotein B [K14462]
* Ccl2 (101697988): C-C motif chemokine 2 [K14624]
* Nfatc2 (101722005): nuclear factor of activated T-cells 2 [K17332]
* Nfatc3 (101696341): nuclear factor of activated T-cells 3 [K17333]
* Rock2 (101724195): Rho associated coiled-coil containing protein kinase 2 [K17388; EC 2.7.11.39]
* Ager (101709133): receptor for advanced glycosylation end products [K19722]
* Vldlr (101709214): very low density lipoprotein receptor [K20053]
* Cybb (101709509): cytochrome b-245 heavy chain [K21421; EC 1.-.-.-]
* Hspa2 (101706305): heat shock protein family A (Hsp70) member 2 [K26598]

The pathway described above: Lipid and atherosclerosis - Heterocephalus glaber (naked mole-rat)
KEGG pathway hgl05417
Class: Human Diseases > Cardiovascular disease
